DUMP biosynthesis in Croceibacter atlanticus HTCC2559

Class: Pyrimidine metabolism. Proteins placed by automatic annotation (unreviewed entries).

Sub-pathway: dUMP from dCTP (dUTP route)
Step 2 of 2: dUTP diphosphatase (EC 3.6.1.23). Genes: dut (CA2559_03550, A3U6D2)
  dUTP + H2O = dUMP + diphosphate + H(+) [RHEA:10248]
